Butanoate metabolism in Clostridium colicanis DSM 13634

Class: Lipid metabolism. Proteins placed by automatic annotation (unreviewed entries).

Other members. Genes: mmgB_2 (CLCOL_13290, A0A151ANI3), mmgB_1 (CLCOL_10700, A0A151APJ6)
